Organism: Burkholderia cepacia ATCC 25416, genome GCF_003546465.1 (Betaproteobacteria); 11 of 11 orthologous groups of one pathway present.

- PrsA, Phosphoribosylpyrophosphate synthetase (COG0462; EC 2.7.6.1): DM41_RS05385 (WP_027789096.1, 320 aa)
  D-ribose 5-phosphate + ATP = 5-phospho-alpha-D-ribose 1-diphosphate + AMP + H(+)
- HisG, ATP phosphoribosyltransferase (COG0040; EC 2.4.2.17): DM41_RS09490 (WP_027788540.1, 217 aa)
  1-(5-phospho-beta-D-ribosyl)-ATP + diphosphate = 5-phospho-alpha-D-ribose 1-diphosphate + ATP
- HisI2, Phosphoribosyl-ATP pyrophosphohydrolase (COG0140; EC 3.6.1.31): DM41_RS09535 (WP_006485344.1, 121 aa)
  1-(5-phospho-beta-D-ribosyl)-ATP + H2O = 1-(5-phospho-beta-D-ribosyl)-5'-AMP + diphosphate + H(+)
- HisI1, Phosphoribosyl-AMP cyclohydrolase (COG0139; EC 3.5.4.19): DM41_RS09530 (WP_027788536.1, 138 aa)
  1-(5-phospho-beta-D-ribosyl)-5'-AMP + H2O = 1-(5-phospho-beta-D-ribosyl)-5-[(5-phospho-beta-D-ribosylamino)methylideneamino]imidazole-4-carboxamide
- HisA, Phosphoribosylformimino-5-aminoimidazole carboxamide ribonucleotide (ProFAR) isomerase (COG0106; EC 5.3.1.16): DM41_RS09520 (WP_021161854.1, 251 aa)
  1-(5-phospho-beta-D-ribosyl)-5-[(5-phospho-beta-D-ribosylamino)methylideneamino]imidazole-4-carboxamide = 5-[(5-phospho-1-deoxy-D-ribulos-1-ylimino)methylamino]-1-(5-phospho-beta-D-ribosyl)imidazole-4-carboxamide
- HisF, Imidazole glycerol-phosphate, synthase subunit (COG0107; EC 4.3.2.10): DM41_RS09525 (WP_011350732.1, 257 aa)
  5-[(5-phospho-1-deoxy-D-ribulos-1-ylimino)methylamino]-1-(5-phospho-beta-D-ribosyl)imidazole-4-carboxamide + L-glutamine = D-erythro-1-(imidazol-4-yl)glycerol 3-phosphate + 5-amino-1-(5-phospho-beta-D-ribosyl)imidazole-4-carboxamide + L-glutamate + H(+)
- HisH, Imidazole glycerol-phosphate synthase, glutamine amidotransferase subunit (COG0118; EC 4.3.2.10): DM41_RS09515 (WP_027788537.1, 213 aa)
  5-[(5-phospho-1-deoxy-D-ribulos-1-ylimino)methylamino]-1-(5-phospho-beta-D-ribosyl)imidazole-4-carboxamide + L-glutamine = D-erythro-1-(imidazol-4-yl)glycerol 3-phosphate + 5-amino-1-(5-phospho-beta-D-ribosyl)imidazole-4-carboxamide + L-glutamate + H(+)
- HisB2, Imidazole glycerol-phosphate dehydratase (COG0131; EC 4.2.1.19): DM41_RS09505 (WP_011350728.1, 195 aa)
  D-erythro-1-(imidazol-4-yl)glycerol 3-phosphate = 3-(imidazol-4-yl)-2-oxopropyl phosphate + H2O
- HisB1/GmhB, Histidinol phosphatase, HAD superfamily (COG0241; EC 3.1.3.15): DM41_RS04855 (WP_027789173.1, 187 aa)
  L-histidinol phosphate + H2O = L-histidinol + phosphate
- HIS2, Histidinol phosphatase, PHP family (COG1387; EC 3.1.3.15): DM41_RS36115 (WP_027791420.1, 588 aa)
  L-histidinol phosphate + H2O = L-histidinol + phosphate
- HisD, Histidinol dehydrogenase (COG0141; EC 1.1.1.23): DM41_RS09495 (WP_027788539.1, 438 aa)
  L-histidinol + 2 NAD(+) + H2O = L-histidine + 2 NADH + 3 H(+)

Pathway or system: Histidine biosynthesis.
